# Thiamine metabolism - Rhodoferax sediminis CHu59-6-5
KEGG pathway rhf00730
Organism: Rhodoferax sediminis CHu59-6-5 (Prokaryotes > Bacteria > Betaproteobacteria > Rhodoferax)
Projected from a reference pathway through KEGG orthologs, so not all of it need apply to this organism.
Class: Metabolism > Metabolism of cofactors and vitamins

Thiamine biosynthesis, prokaryotes, AIR (+ DXP/glycine) => TMP/TPP (module M00895, partly present)
Step 1: Sulfur-carrier protein => Adenylyl-[sulfur-carrier protein]. Reaction R07459. No gene is listed for this step.
Step 2: Adenylyl-[sulfur-carrier protein] => Thiocarboxy-[sulfur-carrier protein]. Reaction R07461. No gene is listed for this step.
Step 3: New starting compound: Glycine => Iminoglycine. Glycine + Oxygen <=> Iminoglycine + Hydrogen peroxide (R07463, EC 1.4.3.19). Catalysed by glycine oxidase: EUB48_09930.
Step 4: 1-Deoxy-D-xylulose 5-phosphate + Iminoglycine + Thiocarboxy-[sulfur-carrier protein] => 2-[(2R,5Z)-2-Carboxy-4-methylthiazol-5(2H)-ylidene]ethyl phosphate. 1-Deoxy-D-xylulose 5-phosphate + Iminoglycine + Thiocarboxy-[sulfur-carrier protein] <=> 2-[(2R,5Z)-2-Carboxy-4-methylthiazol-5(2H)-ylidene]ethyl phosphate + Sulfur-carrier protein + 2 H2O (R10247, EC 2.8.1.10). Catalysed by thiazole synthase: EUB48_09920.
Step 5: 2-[(2R,5Z)-2-Carboxy-4-methylthiazol-5(2H)-ylidene]ethyl phosphate => 2-(2-Carboxy-4-methylthiazol-5-yl)ethyl phosphate. Reaction R09977. No gene is listed for this step.
Step 6: New starting compound: Aminoimidazole ribotide => 4-Amino-2-methyl-5-(phosphooxymethyl)pyrimidine. Aminoimidazole ribotide + S-Adenosyl-L-methionine <=> 4-Amino-2-methyl-5-(phosphooxymethyl)pyrimidine + 5'-Deoxyadenosine + L-Methionine + Formate + CO (R03472, EC 4.1.99.17). Catalysed by phosphomethylpyrimidine synthase: thiC (EUB48_02010).
Step 7: 4-Amino-2-methyl-5-(phosphooxymethyl)pyrimidine => 4-Amino-5-hydroxymethyl-2-methylpyrimidine diphosphate. ATP + 4-Amino-2-methyl-5-(phosphooxymethyl)pyrimidine <=> ADP + 4-Amino-5-hydroxymethyl-2-methylpyrimidine diphosphate (R04509, EC 2.7.4.7). Catalysed by hydroxymethylpyrimidine/phosphomethylpyrimidine kinase: thiD (EUB48_09935), EUB48_18060.
Step 8: 4-Amino-5-hydroxymethyl-2-methylpyrimidine diphosphate + 2-(2-Carboxy-4-methylthiazol-5-yl)ethyl phosphate => Thiamin monophosphate. 4-Amino-5-hydroxymethyl-2-methylpyrimidine diphosphate + 2-(2-Carboxy-4-methylthiazol-5-yl)ethyl phosphate <=> Thiamin monophosphate + Diphosphate + CO2 (R10712, EC 2.5.1.3). Catalysed by thiamine-phosphate pyrophosphorylase: EUB48_09915.
Step 9: Thiamin monophosphate => Thiamin diphosphate. ATP + Thiamin monophosphate <=> ADP + Thiamin diphosphate (R00617, EC 2.7.4.16). Catalysed by thiamine-monophosphate kinase: thiL (EUB48_01350).

Thiamine salvage pathway, HMP/HET => TMP (module M00899, partly present)
Step 1: 5-(2-Hydroxyethyl)-4-methylthiazole => 4-Methyl-5-(2-phosphooxyethyl)thiazole. Reaction R04448. No gene is listed for this step.
Step 2: New starting compound: 4-Amino-5-hydroxymethyl-2-methylpyrimidine => 4-Amino-2-methyl-5-(phosphooxymethyl)pyrimidine. ATP + 4-Amino-5-hydroxymethyl-2-methylpyrimidine <=> ADP + 4-Amino-2-methyl-5-(phosphooxymethyl)pyrimidine (R03471, EC 2.7.1.49). Catalysed by hydroxymethylpyrimidine/phosphomethylpyrimidine kinase: thiD, EUB48_18060.
Step 3: 4-Amino-2-methyl-5-(phosphooxymethyl)pyrimidine => 4-Amino-5-hydroxymethyl-2-methylpyrimidine diphosphate. Reaction R04509 (thiD, EUB48_18060), as in step 7 of module M00895.
Step 4: 4-Amino-5-hydroxymethyl-2-methylpyrimidine diphosphate + 4-Methyl-5-(2-phosphooxyethyl)thiazole => Thiamin monophosphate. 4-Amino-5-hydroxymethyl-2-methylpyrimidine diphosphate + 4-Methyl-5-(2-phosphooxyethyl)thiazole <=> Diphosphate + Thiamin monophosphate (R03223, EC 2.5.1.3). Catalysed by thiamine-phosphate pyrophosphorylase: EUB48_09915.

Further reactions
* Thiamin monophosphate => Thiamine. Thiamin monophosphate + H2O <=> Thiamine + Orthophosphate (R02135, EC 3.1.3.100). Catalysed by ribosome biogenesis GTPase / thiamine phosphate phosphatase: rsgA (EUB48_06345).
* Thiamin diphosphate => Thiamin monophosphate. Thiamin diphosphate + H2O <=> Thiamin monophosphate + Orthophosphate (R00615, EC 3.6.1.-). Catalysed by ribosome biogenesis GTPase / thiamine phosphate phosphatase: rsgA.
* Thiamin diphosphate => Thiamin triphosphate. Thiamin diphosphate + ADP <=> Thiamin triphosphate + AMP (R11319, EC 2.7.4.3). Catalysed by adenylate kinase: EUB48_11000.
* D-Glyceraldehyde 3-phosphate + Pyruvate => 1-Deoxy-D-xylulose 5-phosphate. Pyruvate + D-Glyceraldehyde 3-phosphate <=> 1-Deoxy-D-xylulose 5-phosphate + CO2 (R05636, EC 2.2.1.7). Catalysed by 1-deoxy-D-xylulose-5-phosphate synthase: EUB48_06555.
* [Enzyme]-cysteine + L-Cysteine => [Enzyme]-S-sulfanylcysteine. [Enzyme]-cysteine + L-Cysteine <=> [Enzyme]-S-sulfanylcysteine + L-Alanine (R07460, EC 2.8.1.7). Catalysed by cysteine desulfurase: EUB48_11755.
